Luminiphilus sp. nBUS_16

Carbohydrate-active enzymes of this genome, by CAZy family (locus or protein name [GenBank protein]).
Taxonomy ID: 3395315
Lineage: cellular organisms; Bacteria; Pseudomonadati; Pseudomonadota; Gammaproteobacteria; Cellvibrionales; Halieaceae; Luminiphilus; unclassified Luminiphilus
Glycoside Hydrolases (GH) in 22 proteins; GlycosylTransferases (GT) in 18 proteins; Carbohydrate Esterases (CE) in 1 proteins; Carbohydrate-Binding Modules (CBM) in 3 proteins

GH2 (1): ACMAY6_14355 [XXK47406.1]
GH3 (2): ACMAY6_02105 (NagZ) [XXK48044.1]; ACMAY6_02490 [XXK48116.1]
GH16 (1): ACMAY6_02500 [XXK48118.1]
GH17 (3): ACMAY6_13690 [XXK47281.1]; ACMAY6_01520 [XXK47932.1]; ACMAY6_13695 [XXK47282.1]
GH23 (4): ACMAY6_14930 [XXK47518.1]; ACMAY6_09745 [XXK46541.1]; ACMAY6_13190 [XXK47185.1]; ACMAY6_10680 (MltF) [XXK46717.1]
GH36 (1): ACMAY6_05035 [XXK48598.1]
GH42 (1): ACMAY6_05020 [XXK48595.1]
GH103 (1): ACMAY6_13240 (MltB) [XXK47195.1]
GH149 (1): ACMAY6_13700 [XXK47283.1]
GH158 (1): ACMAY6_13710 [XXK47285.1]
GH178 (1): ACMAY6_00260 [XXK47688.1]
GH188 (1): ACMAY6_14725 [XXK47477.1]
GHnc (4): ACMAY6_07370 [XXK49055.1]; ACMAY6_13235 [XXK47194.1]; ACMAY6_01780 [XXK47983.1]; ACMAY6_08080 (MltG) [XXK46221.1]
GT2 (4): ACMAY6_04190 [XXK48436.1]; ACMAY6_01215 [XXK47872.1]; ACMAY6_01860 [XXK47999.1]; ACMAY6_01210 [XXK47871.1]
GT2+GTnc (1): ACMAY6_01880 [XXK48003.1]
GT4 (3): ACMAY6_00250 [XXK47686.1]; ACMAY6_01870 [XXK48001.1]; ACMAY6_01845 [XXK47996.1]
GT4+GT4+GT4 (1): ACMAY6_01805 [XXK47988.1]
GT9 (1): ACMAY6_01220 [XXK47873.1]
GT19 (1): ACMAY6_04475 (LpxB) [XXK48492.1]
GT28 (1): ACMAY6_11765 (MurG) [XXK46920.1]
GT30 (1): ACMAY6_01205 [XXK47870.1]
GT41 (1): ACMAY6_01820 [XXK47991.1]
GT51 (1): ACMAY6_00880 [XXK47808.1]
GT119 (1): ACMAY6_13245 (RodA) [XXK47196.1]
GTnc (1): ACMAY6_09950 [XXK46579.1]
CE11 (1): ACMAY6_11735 (LpxC) [XXK46916.1]
CBM50 (3): ACMAY6_00070 [XXK47654.1]; ACMAY6_02285 [XXK49227.1]; ACMAY6_05780 [XXK48743.1]